Organism: Pandoraea pneumonica. Proteins placed by automatic annotation (unreviewed entries).

Sub-pathway: phenylpyruvate from prephenate
Step 1 of 1: prephenate dehydratase (EC 4.2.1.51); chorismate mutase (EC 5.4.99.5). Genes: pheA (PPN31114_04763, A0A5E4YVW5)
  prephenate + H(+) = 3-phenylpyruvate + CO2 + H2O [RHEA:21648]
  chorismate = prephenate [RHEA:13897]

Pathway: L-phenylalanine biosynthesis (amino-acid biosynthesis) in Pandoraea pneumonica.
